AGORA2 Acaryochloris marina MBIC11017: Fatty acid synthesis (part 2 of 2)
Organism: Acaryochloris marina MBIC11017
119 reactions and 27 genes.

reaction | equation | compartment | EC | gene rule | PMID
EAR14M15x: 14-methyl-trans-pentadec-2-enoyl-ACPNAD+ oxidoreductase (A-specific) | 14-methyl-trans-pentadec-2-enoyl-ACP + H+ + NADH -> 14-methyl-pentadecanoyl-ACP + NAD+ | cytosol | 1.3.1.9 | Acaryochloris_marina_MBIC11017__.RAST.CDS.3156 | -
EAR160x: enoyl-[acyl-carrier-protein] reductase (NADH) (n-C16:0) | H+ + NADH + trans-Hexadec-2-enoyl-[acyl-carrier protein] -> NAD+ + Palmitoyl-ACP (n-C16:0ACP) | cytosol | 1.3.1.9 | Acaryochloris_marina_MBIC11017__.RAST.CDS.3156 | -
3OAS180: 3-oxoacyl-[acyl-carrier-protein] synthase (n-C18:0) | H+ + Malonyl-[acyl-carrier protein] + Palmitoyl-ACP (n-C16:0ACP) -> 3-Oxooctadecanoyl-[acyl-carrier protein] + acyl carrier protein + CO2 | cytosol | 2.3.1.41 | (Acaryochloris_marina_MBIC11017__.RAST.CDS.6627 or Acaryochloris_marina_MBIC11017__.RAST.CDS.631) and (Acaryochloris_marina_MBIC11017__.RAST.CDS.5529 or Acaryochloris_marina_MBIC11017__.RAST.CDS.1058) | -
3OAR180: 3-oxoacyl-[acyl-carrier-protein] reductase (n-C18:0) | 3-Oxooctadecanoyl-[acyl-carrier protein] + H+ + NADPH <-> (R)-3-Hydroxyoctadecanoyl-[acyl-carrier protein] + NADP+ | cytosol | 1.1.1.100 | Acaryochloris_marina_MBIC11017__.RAST.CDS.7086 or Acaryochloris_marina_MBIC11017__.RAST.CDS.214 or Acaryochloris_marina_MBIC11017__.RAST.CDS.6366 or Acaryochloris_marina_MBIC11017__.RAST.CDS.5636 or Acaryochloris_marina_MBIC11017__.RAST.CDS.3232 or Acaryochloris_marina_MBIC11017__.RAST.CDS.6144 | -
EAR180x: enoyl-[acyl-carrier-protein] reductase (NADH) (n-C18:0) | H+ + NADH + trans-octadec-2-enoyl-[acyl-carrier protein] -> NAD+ + Octadecanoyl-ACP (n-C18:0ACP) | cytosol | 1.3.1.9 | Acaryochloris_marina_MBIC11017__.RAST.CDS.3156 | -
EAR40x: enoyl-[acyl-carrier-protein] reductase (NADH) (n-C4:0) | But-2-enoyl-[acyl-carrier protein] + H+ + NADH -> Butyryl-ACP (n-C4:0ACP) + NAD+ | cytosol | 1.3.1.9 | Acaryochloris_marina_MBIC11017__.RAST.CDS.3156 | -
3OAS60: 3-oxoacyl-[acyl-carrier-protein] synthase (n-C6:0) | Butyryl-ACP (n-C4:0ACP) + H+ + Malonyl-[acyl-carrier protein] -> 3-Oxohexanoyl-[acyl-carrier protein] + acyl carrier protein + CO2 | cytosol | 2.3.1.41 | (Acaryochloris_marina_MBIC11017__.RAST.CDS.6627 or Acaryochloris_marina_MBIC11017__.RAST.CDS.631) and (Acaryochloris_marina_MBIC11017__.RAST.CDS.1058 or Acaryochloris_marina_MBIC11017__.RAST.CDS.5529) | -
3OAR60: 3-oxoacyl-[acyl-carrier-protein] reductase (n-C6:0) | 3-Oxohexanoyl-[acyl-carrier protein] + H+ + NADPH <-> (R)-3-Hydroxyhexanoyl-[acyl-carrier protein] + NADP+ | cytosol | 1.1.1.100 | Acaryochloris_marina_MBIC11017__.RAST.CDS.7086 or Acaryochloris_marina_MBIC11017__.RAST.CDS.214 or Acaryochloris_marina_MBIC11017__.RAST.CDS.6366 or Acaryochloris_marina_MBIC11017__.RAST.CDS.5636 or Acaryochloris_marina_MBIC11017__.RAST.CDS.3232 or Acaryochloris_marina_MBIC11017__.RAST.CDS.6144 | -
EAR4M5x: 4-methyl-trans-pent-2-enoyl-ACPNAD+ oxidoreductase (A-specific) | 4-methyl-trans-pent-2-enoyl-ACP + H+ + NADH -> 4-methyl-pentanoyl-ACP + NAD+ | cytosol | 1.3.1.9 | Acaryochloris_marina_MBIC11017__.RAST.CDS.3156 | -
3OAS4M5: 4-methyl-pentanoyl-ACPmalonyl-[acyl-carrier-protein] C-acyltransferase (decarboxylating) | 4-methyl-pentanoyl-ACP + H+ + Malonyl-[acyl-carrier protein] -> 6-methyl-3-oxo-heptanoyl-ACP + acyl carrier protein + CO2 | cytosol | 2.3.1.41 | (Acaryochloris_marina_MBIC11017__.RAST.CDS.1058 or Acaryochloris_marina_MBIC11017__.RAST.CDS.5529) and (Acaryochloris_marina_MBIC11017__.RAST.CDS.6627 or Acaryochloris_marina_MBIC11017__.RAST.CDS.631) | -
3OAR6M7: 6-methyl-3-oxo-heptanoyl-ACPNADP+ oxidoreductase | 6-methyl-3-oxo-heptanoyl-ACP + H+ + NADPH <-> 6-methyl-3-hydroxy-heptanoyl-ACP + NADP+ | cytosol | 1.1.1.100 | Acaryochloris_marina_MBIC11017__.RAST.CDS.7086 or Acaryochloris_marina_MBIC11017__.RAST.CDS.214 or Acaryochloris_marina_MBIC11017__.RAST.CDS.5636 or Acaryochloris_marina_MBIC11017__.RAST.CDS.6366 or Acaryochloris_marina_MBIC11017__.RAST.CDS.3232 or Acaryochloris_marina_MBIC11017__.RAST.CDS.6144 | -
EAR60x: enoyl-[acyl-carrier-protein] reductase (NADH) (n-C6:0) | H+ + NADH + trans-Hex-2-enoyl-[acyl-carrier protein] -> Hexanoyl-ACP (n-C6:0ACP) + NAD+ | cytosol | 1.3.1.9 | Acaryochloris_marina_MBIC11017__.RAST.CDS.3156 | -
3OAS80: 3-oxoacyl-[acyl-carrier-protein] synthase (n-C8:0) | H+ + Hexanoyl-ACP (n-C6:0ACP) + Malonyl-[acyl-carrier protein] -> 3-Oxooctanoyl-[acyl-carrier protein] + acyl carrier protein + CO2 | cytosol | 2.3.1.41 | (Acaryochloris_marina_MBIC11017__.RAST.CDS.5529 or Acaryochloris_marina_MBIC11017__.RAST.CDS.1058) and (Acaryochloris_marina_MBIC11017__.RAST.CDS.631 or Acaryochloris_marina_MBIC11017__.RAST.CDS.6627) | -
3OAR80: 3-oxoacyl-[acyl-carrier-protein] reductase (n-C8:0) | 3-Oxooctanoyl-[acyl-carrier protein] + H+ + NADPH <-> (R)-3-Hydroxyoctanoyl-[acyl-carrier protein] + NADP+ | cytosol | 1.1.1.100 | Acaryochloris_marina_MBIC11017__.RAST.CDS.214 or Acaryochloris_marina_MBIC11017__.RAST.CDS.7086 or Acaryochloris_marina_MBIC11017__.RAST.CDS.5636 or Acaryochloris_marina_MBIC11017__.RAST.CDS.6366 or Acaryochloris_marina_MBIC11017__.RAST.CDS.3232 or Acaryochloris_marina_MBIC11017__.RAST.CDS.6144 | -
EAR6M7x: 6-methyl-trans-hept-2-enoyl-ACPNAD+ oxidoreductase (A-specific) | 6-methyl-trans-hept-2-enoyl-ACP + H+ + NADH -> 6-methyl-heptanoyl-ACP + NAD+ | cytosol | 1.3.1.9 | Acaryochloris_marina_MBIC11017__.RAST.CDS.3156 | -
3OAS6M7: 6-methyl-heptanoyl-ACPmalonyl-[acyl-carrier-protein] C-acyltransferase (decarboxylating) | 6-methyl-heptanoyl-ACP + H+ + Malonyl-[acyl-carrier protein] -> 8-methyl-3-oxo-nonanoyl-ACP + acyl carrier protein + CO2 | cytosol | 2.3.1.41 | (Acaryochloris_marina_MBIC11017__.RAST.CDS.6627 or Acaryochloris_marina_MBIC11017__.RAST.CDS.631) and (Acaryochloris_marina_MBIC11017__.RAST.CDS.5529 or Acaryochloris_marina_MBIC11017__.RAST.CDS.1058) | -
3OAR8M9: 8-methyl-3-oxo-nonanoyl-ACPNADP+ oxidoreductase | 8-methyl-3-oxo-nonanoyl-ACP + H+ + NADPH <-> 8-methyl-3-hydroxy-nonanoyl-ACP + NADP+ | cytosol | 1.1.1.100 | Acaryochloris_marina_MBIC11017__.RAST.CDS.3232 or Acaryochloris_marina_MBIC11017__.RAST.CDS.6144 or Acaryochloris_marina_MBIC11017__.RAST.CDS.7086 or Acaryochloris_marina_MBIC11017__.RAST.CDS.214 or Acaryochloris_marina_MBIC11017__.RAST.CDS.6366 or Acaryochloris_marina_MBIC11017__.RAST.CDS.5636 | -
EAR80x: enoyl-[acyl-carrier-protein] reductase (NADH) (n-C8:0) | H+ + NADH + trans-Oct-2-enoyl-[acyl-carrier protein] -> NAD+ + Octanoyl-ACP (n-C8:0ACP) | cytosol | 1.3.1.9 | Acaryochloris_marina_MBIC11017__.RAST.CDS.3156 | -
3OAS100: 3-oxoacyl-[acyl-carrier-protein] synthase (n-C10:0) | H+ + Malonyl-[acyl-carrier protein] + Octanoyl-ACP (n-C8:0ACP) -> 3-Oxodecanoyl-[acyl-carrier protein] + acyl carrier protein + CO2 | cytosol | 2.3.1.41 | (Acaryochloris_marina_MBIC11017__.RAST.CDS.5529 or Acaryochloris_marina_MBIC11017__.RAST.CDS.1058) and (Acaryochloris_marina_MBIC11017__.RAST.CDS.631 or Acaryochloris_marina_MBIC11017__.RAST.CDS.6627) | -
3OAR100: 3-oxoacyl-[acyl-carrier-protein] reductase (n-C10:0) | 3-Oxodecanoyl-[acyl-carrier protein] + H+ + NADPH <-> (R)-3-Hydroxydecanoyl-[acyl-carrier protein] + NADP+ | cytosol | 1.1.1.100 | Acaryochloris_marina_MBIC11017__.RAST.CDS.6144 or Acaryochloris_marina_MBIC11017__.RAST.CDS.3232 or Acaryochloris_marina_MBIC11017__.RAST.CDS.6366 or Acaryochloris_marina_MBIC11017__.RAST.CDS.5636 or Acaryochloris_marina_MBIC11017__.RAST.CDS.214 or Acaryochloris_marina_MBIC11017__.RAST.CDS.7086 | -
EAR8M9x: 8-methyl-trans-non-2-enoyl-ACPNAD+ oxidoreductase (A-specific) | 8-methyl-trans-non-2-enoyl-ACP + H+ + NADH -> 8-methyl-nonanoyl-ACP + NAD+ | cytosol | 1.3.1.9 | Acaryochloris_marina_MBIC11017__.RAST.CDS.3156 | -
3OAS8M9: 8-methyl-nonanoyl-ACPmalonyl-[acyl-carrier-protein] C-acyltransferase (decarboxylating) | 8-methyl-nonanoyl-ACP + H+ + Malonyl-[acyl-carrier protein] -> 10-methyl-3-oxo-undecanoyl-ACP + acyl carrier protein + CO2 | cytosol | 2.3.1.41 | (Acaryochloris_marina_MBIC11017__.RAST.CDS.5529 or Acaryochloris_marina_MBIC11017__.RAST.CDS.1058) and (Acaryochloris_marina_MBIC11017__.RAST.CDS.6627 or Acaryochloris_marina_MBIC11017__.RAST.CDS.631) | -
3OAR10M11: 10-methyl-3-oxo-undecanoyl-ACPNADP+ oxidoreductase | 10-methyl-3-oxo-undecanoyl-ACP + H+ + NADPH <-> 10-methyl-3-hydroxy-undecanoyl-ACP + NADP+ | cytosol | 1.1.1.100 | Acaryochloris_marina_MBIC11017__.RAST.CDS.214 or Acaryochloris_marina_MBIC11017__.RAST.CDS.7086 or Acaryochloris_marina_MBIC11017__.RAST.CDS.6366 or Acaryochloris_marina_MBIC11017__.RAST.CDS.5636 or Acaryochloris_marina_MBIC11017__.RAST.CDS.3232 or Acaryochloris_marina_MBIC11017__.RAST.CDS.6144 | -
ECOAH12: 3-hydroxyacyl-CoA dehydratase (3-hydroxyisobutyryl-CoA) | 2-Methylprop-2-enoyl-CoA + H2O -> (S)-3-Hydroxyisobutyryl-CoA | cytosol | 4.2.1.17 | Acaryochloris_marina_MBIC11017__.RAST.CDS.1600 | -
ECOAH9: 2-Methylprop-2-enoyl-CoA (2-Methylbut-2-enoyl-CoA) | 2-methylcrotonoyl-CoA(4-) + H2O <-> (2S,3S)-3-hydroxy-2-methylbutanoyl-CoA(4-) | cytosol | 4.2.1.17 | Acaryochloris_marina_MBIC11017__.RAST.CDS.1600 or Acaryochloris_marina_MBIC11017__.RAST.CDS.2131 | -
HACD9: 3-hydroxyacyl-CoA dehydrogenase (2-Methylacetoacetyl-CoA) | (2S,3S)-3-hydroxy-2-methylbutanoyl-CoA(4-) + NAD+ <-> 2-methylacetoacetyl-CoA(4-) + H+ + NADH | cytosol | 1.1.1.35 | Acaryochloris_marina_MBIC11017__.RAST.CDS.2131 and Acaryochloris_marina_MBIC11017__.RAST.CDS.2131 | -
FACOAL140i: Fatty-Acid- Coenzyme A Ligase (Tetradecanoate) | ATP + CoA + tetradecanoate (n-C14:0) -> AMP + Diphosphate + Tetradecanoyl-CoA (n-C14:0CoA) | cytosol | 6.2.1.3 | Acaryochloris_marina_MBIC11017__.RAST.CDS.2130 or Acaryochloris_marina_MBIC11017__.RAST.CDS.1222 or Acaryochloris_marina_MBIC11017__.RAST.CDS.6631 or Acaryochloris_marina_MBIC11017__.RAST.CDS.2844 or Acaryochloris_marina_MBIC11017__.RAST.CDS.697 or Acaryochloris_marina_MBIC11017__.RAST.CDS.701 or Acaryochloris_marina_MBIC11017__.RAST.CDS.8080 or Acaryochloris_marina_MBIC11017__.RAST.CDS.6637 or Acaryochloris_marina_MBIC11017__.RAST.CDS.6634 or Acaryochloris_marina_MBIC11017__.RAST.CDS.5568 or Acaryochloris_marina_MBIC11017__.RAST.CDS.6628 or Acaryochloris_marina_MBIC11017__.RAST.CDS.6633 or Acaryochloris_marina_MBIC11017__.RAST.CDS.6939 or Acaryochloris_marina_MBIC11017__.RAST.CDS.6647 | -
FACOAL160i: C160 Fatty Acid Activation | ATP + CoA + Hexadecanoate (n-C16:0) -> AMP + Palmitoyl-CoA (n-C16:0CoA) + Diphosphate | cytosol | 6.2.1.3 | Acaryochloris_marina_MBIC11017__.RAST.CDS.6647 or Acaryochloris_marina_MBIC11017__.RAST.CDS.6939 or Acaryochloris_marina_MBIC11017__.RAST.CDS.6633 or Acaryochloris_marina_MBIC11017__.RAST.CDS.5568 or Acaryochloris_marina_MBIC11017__.RAST.CDS.6628 or Acaryochloris_marina_MBIC11017__.RAST.CDS.6634 or Acaryochloris_marina_MBIC11017__.RAST.CDS.6637 or Acaryochloris_marina_MBIC11017__.RAST.CDS.701 or Acaryochloris_marina_MBIC11017__.RAST.CDS.8080 or Acaryochloris_marina_MBIC11017__.RAST.CDS.697 or Acaryochloris_marina_MBIC11017__.RAST.CDS.2844 or Acaryochloris_marina_MBIC11017__.RAST.CDS.6631 or Acaryochloris_marina_MBIC11017__.RAST.CDS.2130 or Acaryochloris_marina_MBIC11017__.RAST.CDS.1222 | -
FACOAL161: Fatty-Acid- Coenzyme A Ligase (Hexadecenoate) | ATP + CoA + Hexadecenoate (n-C16:1) <-> AMP + Hexadecenoyl-CoA (n-C16:1CoA) + Diphosphate | cytosol | - | Acaryochloris_marina_MBIC11017__.RAST.CDS.6939 or Acaryochloris_marina_MBIC11017__.RAST.CDS.6633 or Acaryochloris_marina_MBIC11017__.RAST.CDS.6647 or Acaryochloris_marina_MBIC11017__.RAST.CDS.5568 or Acaryochloris_marina_MBIC11017__.RAST.CDS.6628 or Acaryochloris_marina_MBIC11017__.RAST.CDS.697 or Acaryochloris_marina_MBIC11017__.RAST.CDS.2844 or Acaryochloris_marina_MBIC11017__.RAST.CDS.6631 or Acaryochloris_marina_MBIC11017__.RAST.CDS.1222 or Acaryochloris_marina_MBIC11017__.RAST.CDS.2130 or Acaryochloris_marina_MBIC11017__.RAST.CDS.6634 or Acaryochloris_marina_MBIC11017__.RAST.CDS.6637 or Acaryochloris_marina_MBIC11017__.RAST.CDS.701 or Acaryochloris_marina_MBIC11017__.RAST.CDS.8080 | -
FACOAL180i: C180 Fatty Acid Activation | ATP + CoA + octadecanoate (n-C18:0) -> AMP + Diphosphate + Stearoyl-CoA (n-C18:0CoA) | cytosol | 6.2.1.3 | Acaryochloris_marina_MBIC11017__.RAST.CDS.6637 or Acaryochloris_marina_MBIC11017__.RAST.CDS.8080 or Acaryochloris_marina_MBIC11017__.RAST.CDS.701 or Acaryochloris_marina_MBIC11017__.RAST.CDS.6634 or Acaryochloris_marina_MBIC11017__.RAST.CDS.6631 or Acaryochloris_marina_MBIC11017__.RAST.CDS.2130 or Acaryochloris_marina_MBIC11017__.RAST.CDS.1222 or Acaryochloris_marina_MBIC11017__.RAST.CDS.697 or Acaryochloris_marina_MBIC11017__.RAST.CDS.2844 or Acaryochloris_marina_MBIC11017__.RAST.CDS.6628 or Acaryochloris_marina_MBIC11017__.RAST.CDS.5568 or Acaryochloris_marina_MBIC11017__.RAST.CDS.6939 or Acaryochloris_marina_MBIC11017__.RAST.CDS.6633 or Acaryochloris_marina_MBIC11017__.RAST.CDS.6647 | -
FACOAL181i: C181 Fatty Acid Activation | ATP + CoA + octadecenoate (n-C18:1) -> AMP + Octadecenoyl-CoA (n-C18:1CoA) + Diphosphate | cytosol | 6.2.1.3 | Acaryochloris_marina_MBIC11017__.RAST.CDS.6634 or Acaryochloris_marina_MBIC11017__.RAST.CDS.8080 or Acaryochloris_marina_MBIC11017__.RAST.CDS.701 or Acaryochloris_marina_MBIC11017__.RAST.CDS.6637 or Acaryochloris_marina_MBIC11017__.RAST.CDS.2844 or Acaryochloris_marina_MBIC11017__.RAST.CDS.697 or Acaryochloris_marina_MBIC11017__.RAST.CDS.2130 or Acaryochloris_marina_MBIC11017__.RAST.CDS.1222 or Acaryochloris_marina_MBIC11017__.RAST.CDS.6631 or Acaryochloris_marina_MBIC11017__.RAST.CDS.6939 or Acaryochloris_marina_MBIC11017__.RAST.CDS.6633 or Acaryochloris_marina_MBIC11017__.RAST.CDS.6647 or Acaryochloris_marina_MBIC11017__.RAST.CDS.6628 or Acaryochloris_marina_MBIC11017__.RAST.CDS.5568 | -
FACOALAI15: fatty-acid--CoA ligase (ANTEISO15) | ATP + CoA + Fatty acid (Anteiso-C15:0) <-> fa4coa,Anteiso-C15:0 CoA Anteisopentadecanoyl-CoA + AMP + Diphosphate | cytosol | 6.2.1.3 | Acaryochloris_marina_MBIC11017__.RAST.CDS.6633 or Acaryochloris_marina_MBIC11017__.RAST.CDS.6939 or Acaryochloris_marina_MBIC11017__.RAST.CDS.6647 or Acaryochloris_marina_MBIC11017__.RAST.CDS.5568 or Acaryochloris_marina_MBIC11017__.RAST.CDS.6628 or Acaryochloris_marina_MBIC11017__.RAST.CDS.6634 or Acaryochloris_marina_MBIC11017__.RAST.CDS.701 or Acaryochloris_marina_MBIC11017__.RAST.CDS.8080 or Acaryochloris_marina_MBIC11017__.RAST.CDS.6637 or Acaryochloris_marina_MBIC11017__.RAST.CDS.2844 or Acaryochloris_marina_MBIC11017__.RAST.CDS.697 or Acaryochloris_marina_MBIC11017__.RAST.CDS.1222 or Acaryochloris_marina_MBIC11017__.RAST.CDS.2130 or Acaryochloris_marina_MBIC11017__.RAST.CDS.6631 | -
FACOALAI17: fatty-acid--CoA ligase (ANTEISO17) | ATP + CoA + Fatty acid (Anteiso-C17:0) <-> fa12coa,Anteiso-C17:0 CoA Anteisoheptadecanoyl-CoA + AMP + Diphosphate | cytosol | 6.2.1.3 | Acaryochloris_marina_MBIC11017__.RAST.CDS.5568 or Acaryochloris_marina_MBIC11017__.RAST.CDS.6628 or Acaryochloris_marina_MBIC11017__.RAST.CDS.6633 or Acaryochloris_marina_MBIC11017__.RAST.CDS.6939 or Acaryochloris_marina_MBIC11017__.RAST.CDS.6647 or Acaryochloris_marina_MBIC11017__.RAST.CDS.6631 or Acaryochloris_marina_MBIC11017__.RAST.CDS.2130 or Acaryochloris_marina_MBIC11017__.RAST.CDS.1222 or Acaryochloris_marina_MBIC11017__.RAST.CDS.697 or Acaryochloris_marina_MBIC11017__.RAST.CDS.2844 or Acaryochloris_marina_MBIC11017__.RAST.CDS.6637 or Acaryochloris_marina_MBIC11017__.RAST.CDS.701 or Acaryochloris_marina_MBIC11017__.RAST.CDS.8080 or Acaryochloris_marina_MBIC11017__.RAST.CDS.6634 | -
FACOALI14: fatty-acid--CoA ligase (ISO14) | ATP + CoA + Fatty acid (Iso-C14:0) <-> AMP + fa1coa,Iso-C14:0 CoA Isotetradecanoyl-CoA + Diphosphate | cytosol | 6.2.1.3 | Acaryochloris_marina_MBIC11017__.RAST.CDS.6634 or Acaryochloris_marina_MBIC11017__.RAST.CDS.6637 or Acaryochloris_marina_MBIC11017__.RAST.CDS.8080 or Acaryochloris_marina_MBIC11017__.RAST.CDS.701 or Acaryochloris_marina_MBIC11017__.RAST.CDS.697 or Acaryochloris_marina_MBIC11017__.RAST.CDS.2844 or Acaryochloris_marina_MBIC11017__.RAST.CDS.6631 or Acaryochloris_marina_MBIC11017__.RAST.CDS.1222 or Acaryochloris_marina_MBIC11017__.RAST.CDS.2130 or Acaryochloris_marina_MBIC11017__.RAST.CDS.6633 or Acaryochloris_marina_MBIC11017__.RAST.CDS.6939 or Acaryochloris_marina_MBIC11017__.RAST.CDS.6647 or Acaryochloris_marina_MBIC11017__.RAST.CDS.5568 or Acaryochloris_marina_MBIC11017__.RAST.CDS.6628 | -
FACOALI15: fatty-acid--CoA ligase (ISO15) | ATP + CoA + Fatty acid (Iso-C15:0) <-> AMP + fa3coa,Iso-C15:0 CoA Isopentadecanoyl-CoA + Diphosphate | cytosol | 6.2.1.3 | Acaryochloris_marina_MBIC11017__.RAST.CDS.6939 or Acaryochloris_marina_MBIC11017__.RAST.CDS.6647 or Acaryochloris_marina_MBIC11017__.RAST.CDS.6633 or Acaryochloris_marina_MBIC11017__.RAST.CDS.5568 or Acaryochloris_marina_MBIC11017__.RAST.CDS.6628 or Acaryochloris_marina_MBIC11017__.RAST.CDS.2844 or Acaryochloris_marina_MBIC11017__.RAST.CDS.697 or Acaryochloris_marina_MBIC11017__.RAST.CDS.2130 or Acaryochloris_marina_MBIC11017__.RAST.CDS.1222 or Acaryochloris_marina_MBIC11017__.RAST.CDS.6631 or Acaryochloris_marina_MBIC11017__.RAST.CDS.6634 or Acaryochloris_marina_MBIC11017__.RAST.CDS.701 or Acaryochloris_marina_MBIC11017__.RAST.CDS.8080 or Acaryochloris_marina_MBIC11017__.RAST.CDS.6637 | -
FACOALI16: fatty-acid--CoA ligase (ISO16) | ATP + CoA + Fatty acid (iso-C16:0) <-> AMP + fa6coa,Iso-C16:0 CoA Isohexadecanoyl-CoA + Diphosphate | cytosol | 6.2.1.3 | Acaryochloris_marina_MBIC11017__.RAST.CDS.6634 or Acaryochloris_marina_MBIC11017__.RAST.CDS.6637 or Acaryochloris_marina_MBIC11017__.RAST.CDS.8080 or Acaryochloris_marina_MBIC11017__.RAST.CDS.701 or Acaryochloris_marina_MBIC11017__.RAST.CDS.697 or Acaryochloris_marina_MBIC11017__.RAST.CDS.2844 or Acaryochloris_marina_MBIC11017__.RAST.CDS.6631 or Acaryochloris_marina_MBIC11017__.RAST.CDS.2130 or Acaryochloris_marina_MBIC11017__.RAST.CDS.1222 or Acaryochloris_marina_MBIC11017__.RAST.CDS.6633 or Acaryochloris_marina_MBIC11017__.RAST.CDS.6939 or Acaryochloris_marina_MBIC11017__.RAST.CDS.6647 or Acaryochloris_marina_MBIC11017__.RAST.CDS.5568 or Acaryochloris_marina_MBIC11017__.RAST.CDS.6628 | -
FACOALI17: fatty-acid--CoA ligase (ISO17) | ATP + CoA + Fatty acid (Iso-C17:0) <-> AMP + fa11coa, Iso-C17:0 CoA Isoheptadecanoyl-CoA + Diphosphate | cytosol | 6.2.1.3 | Acaryochloris_marina_MBIC11017__.RAST.CDS.701 or Acaryochloris_marina_MBIC11017__.RAST.CDS.8080 or Acaryochloris_marina_MBIC11017__.RAST.CDS.6637 or Acaryochloris_marina_MBIC11017__.RAST.CDS.6634 or Acaryochloris_marina_MBIC11017__.RAST.CDS.2130 or Acaryochloris_marina_MBIC11017__.RAST.CDS.1222 or Acaryochloris_marina_MBIC11017__.RAST.CDS.6631 or Acaryochloris_marina_MBIC11017__.RAST.CDS.2844 or Acaryochloris_marina_MBIC11017__.RAST.CDS.697 or Acaryochloris_marina_MBIC11017__.RAST.CDS.6628 or Acaryochloris_marina_MBIC11017__.RAST.CDS.5568 or Acaryochloris_marina_MBIC11017__.RAST.CDS.6633 or Acaryochloris_marina_MBIC11017__.RAST.CDS.6939 or Acaryochloris_marina_MBIC11017__.RAST.CDS.6647 | -
HACD1: 3-hydroxyacyl-CoA dehydrogenase (acetoacetyl-CoA) | Acetoacetyl-CoA + H+ + NADH <-> (S)-3-hydroxybutanoyl-CoA(4-) + NAD+ | cytosol | 1.1.1.35 | Acaryochloris_marina_MBIC11017__.RAST.CDS.2131 and Acaryochloris_marina_MBIC11017__.RAST.CDS.2131 | -
ECOAH1: 3-hydroxyacyl-CoA dehydratase (3-hydroxybutanoyl-CoA) | (S)-3-hydroxybutanoyl-CoA(4-) <-> crotonoyl-CoA(4-) + H2O | cytosol | 4.2.1.17 | Acaryochloris_marina_MBIC11017__.RAST.CDS.1600 | -
HACD2: 3-hydroxyacyl-CoA dehydrogenase (3-oxohexanoyl-CoA) | 3-Oxohexanoyl-CoA + H+ + NADH <-> (S)-3-Hydroxyhexanoyl-CoA + NAD+ | cytosol | 1.1.1.35 | Acaryochloris_marina_MBIC11017__.RAST.CDS.2131 and Acaryochloris_marina_MBIC11017__.RAST.CDS.2131 | -
HACD3: 3-hydroxyacyl-CoA dehydrogenase (3-oxooctanoyl-CoA) | 3-Oxooctanoyl-CoA + H+ + NADH <-> (S)-3-Hydroxyoctanoyl-CoA + NAD+ | cytosol | 1.1.1.35 | Acaryochloris_marina_MBIC11017__.RAST.CDS.2131 and Acaryochloris_marina_MBIC11017__.RAST.CDS.2131 | -
ECOAH3: 3-hydroxyacyl-CoA dehydratase (3-hydroxyoctanoyl-CoA) | (S)-3-Hydroxyoctanoyl-CoA <-> H2O + trans-Oct-2-enoyl-CoA | cytosol | 4.2.1.17 | Acaryochloris_marina_MBIC11017__.RAST.CDS.1600 | -
HACD4: 3-hydroxyacyl-CoA dehydrogenase (3-oxodecanoyl-CoA) | 3-Oxodecanoyl-CoA + H+ + NADH <-> (S)-3-Hydroxydecanoyl-CoA + NAD+ | cytosol | 1.1.1.35 | Acaryochloris_marina_MBIC11017__.RAST.CDS.2131 and Acaryochloris_marina_MBIC11017__.RAST.CDS.2131 | -
ECOAH4: 3-hydroxyacyl-CoA dehydratase (3-hydroxydecanoyl-CoA) | (S)-3-Hydroxydecanoyl-CoA <-> trans-Dec-2-enoyl-CoA + H2O | cytosol | 4.2.1.17 | Acaryochloris_marina_MBIC11017__.RAST.CDS.1600 | -
HACD5: 3-hydroxyacyl-CoA dehydrogenase (3-oxododecanoyl-CoA) | 3-Oxododecanoyl-CoA + H+ + NADH <-> (S)-3-Hydroxydodecanoyl-CoA + NAD+ | cytosol | 1.1.1.35 | Acaryochloris_marina_MBIC11017__.RAST.CDS.2131 and Acaryochloris_marina_MBIC11017__.RAST.CDS.2131 | -
ECOAH5: 3-hydroxyacyl-CoA dehydratase (3-hydroxydodecanoyl-CoA) | (S)-3-Hydroxydodecanoyl-CoA <-> trans-Dodec-2-enoyl-CoA + H2O | cytosol | 4.2.1.17 | Acaryochloris_marina_MBIC11017__.RAST.CDS.1600 | -
HACD6: 3-hydroxyacyl-CoA dehydrogenase (3-oxotetradecanoyl-CoA) | 3-Oxotetradecanoyl-CoA + H+ + NADH <-> (S)-3-Hydroxytetradecanoyl-CoA + NAD+ | cytosol | 1.1.1.35 | Acaryochloris_marina_MBIC11017__.RAST.CDS.2131 and Acaryochloris_marina_MBIC11017__.RAST.CDS.2131 | -
ECOAH6: 3-hydroxyacyl-CoA dehydratase (3-hydroxytetradecanoyl-CoA) | (S)-3-Hydroxytetradecanoyl-CoA <-> H2O + trans-Tetradec-2-enoyl-CoA | cytosol | 4.2.1.17 | Acaryochloris_marina_MBIC11017__.RAST.CDS.1600 | -
HACD7: 3-hydroxyacyl-CoA dehydrogenase (3-oxohexadecanoyl-CoA) | 3-oxopalmitoyl-CoA(4-) + H+ + NADH <-> (S)-3-Hydroxyhexadecanoyl-CoA + NAD+ | cytosol | 1.1.1.35 | Acaryochloris_marina_MBIC11017__.RAST.CDS.2131 and Acaryochloris_marina_MBIC11017__.RAST.CDS.2131 | -
ECOAH7: 3-hydroxyacyl-CoA dehydratase (3-hydroxyhexadecanoyl-CoA) | (S)-3-Hydroxyhexadecanoyl-CoA <-> H2O + trans-Hexadec-2-enoyl-CoA | cytosol | 4.2.1.17 | Acaryochloris_marina_MBIC11017__.RAST.CDS.1600 | -
HADPCOADH3: 3-hydroxyadipyl-CoA dehydrogenase (NADH) | (3S)-3-Hydroxyadipyl-CoA + NAD+ -> H+ + NADH + 3-Oxoadipyl-CoA | cytosol | 1.1.1.35 | Acaryochloris_marina_MBIC11017__.RAST.CDS.2131 and Acaryochloris_marina_MBIC11017__.RAST.CDS.2131 | -
KAS14: beta-ketoacyl-ACP synthase | Acetyl-ACP + H+ + Malonyl-[acyl-carrier protein] -> acyl carrier protein + Acetoacetyl-ACP + CO2 | cytosol | 2.3.1.41 | (Acaryochloris_marina_MBIC11017__.RAST.CDS.5529 or Acaryochloris_marina_MBIC11017__.RAST.CDS.1058) and (Acaryochloris_marina_MBIC11017__.RAST.CDS.6627 or Acaryochloris_marina_MBIC11017__.RAST.CDS.631) | -
3OAR40: 3-oxoacyl-[acyl-carrier-protein] reductase (n-C4:0) | Acetoacetyl-ACP + H+ + NADPH <-> (3R)-3-Hydroxyacyl-[acyl-carrier protein] + NADP+ | cytosol | 1.1.1.100 | Acaryochloris_marina_MBIC11017__.RAST.CDS.5636 or Acaryochloris_marina_MBIC11017__.RAST.CDS.6366 or Acaryochloris_marina_MBIC11017__.RAST.CDS.214 or Acaryochloris_marina_MBIC11017__.RAST.CDS.7086 or Acaryochloris_marina_MBIC11017__.RAST.CDS.6144 or Acaryochloris_marina_MBIC11017__.RAST.CDS.3232 | -